A KEGG organism pathway
Organism: Mercenaria mercenaria (northern quahog) (Eukaryotes > Animals > other Protostomes > Mollusks)
The steps and any description are KEGG's general ones. This genome's genes are matched to them by orthology.

Reaction sequence 1
1. Acetyl-[acyl-carrier protein] + Malonyl-[acyl-carrier protein] => Acetoacetyl-[acp]. Acetyl-[acyl-carrier protein] + Malonyl-[acyl-carrier protein] <=> Acetoacetyl-[acp] + CO2 + Acyl-carrier protein (R04355, EC 2.3.1.179, 2.3.1.85). Catalysed by fatty acid synthase, animal type: 123528595, 123530400, 123554103, 123564054; 3-oxoacyl-[acyl-carrier-protein] synthase II: 123533854.
2. Acetoacetyl-[acp] <=> (3R)-3-Hydroxybutanoyl-[acyl-carrier protein]. (3R)-3-Hydroxybutanoyl-[acyl-carrier protein] + NADP+ <=> Acetoacetyl-[acp] + NADPH + H+ (R04533, EC 2.3.1.85). Catalysed by fatty acid synthase, animal type: 123528595, 123530400, 123554103, 123564054.
3. (3R)-3-Hydroxybutanoyl-[acyl-carrier protein] <=> But-2-enoyl-[acyl-carrier protein]. (3R)-3-Hydroxybutanoyl-[acyl-carrier protein] <=> But-2-enoyl-[acyl-carrier protein] + H2O (R04428, EC 2.3.1.85). Catalysed by fatty acid synthase, animal type: 123528595, 123530400, 123554103, 123564054.
4. But-2-enoyl-[acyl-carrier protein] <=> Butyryl-[acp]. Butyryl-[acp] + NADP+ <=> But-2-enoyl-[acyl-carrier protein] + NADPH + H+ (R04430, EC 2.3.1.85, 1.3.1.-). Catalysed by fatty acid synthase, animal type: 123528595, 123530400, 123554103, 123564054; mitochondrial enoyl-[acyl-carrier protein] reductase / trans-2-enoyl-CoA reductase: 123551074.
5. Butyryl-[acp] + Malonyl-[acyl-carrier protein] => 3-Oxohexanoyl-[acp]. Butyryl-[acp] + Malonyl-[acyl-carrier protein] <=> 3-Oxohexanoyl-[acp] + CO2 + Acyl-carrier protein (R04952, EC 2.3.1.179, 2.3.1.85). Catalysed by fatty acid synthase, animal type: 123528595, 123530400, 123554103, 123564054; 3-oxoacyl-[acyl-carrier-protein] synthase II: 123533854.
6. 3-Oxohexanoyl-[acp] <=> (3R)-3-Hydroxyhexanoyl-[acyl-carrier protein]. (3R)-3-Hydroxyhexanoyl-[acyl-carrier protein] + NADP+ <=> 3-Oxohexanoyl-[acp] + NADPH + H+ (R04953, EC 2.3.1.85). Catalysed by fatty acid synthase, animal type: 123528595, 123530400, 123554103, 123564054.
7. (3R)-3-Hydroxyhexanoyl-[acyl-carrier protein] <=> trans-Hex-2-enoyl-[acp]. (3R)-3-Hydroxyhexanoyl-[acyl-carrier protein] <=> trans-Hex-2-enoyl-[acp] + H2O (R04954, EC 2.3.1.85). Catalysed by fatty acid synthase, animal type: 123528595, 123530400, 123554103, 123564054.
8. trans-Hex-2-enoyl-[acp] <=> Hexanoyl-[acp]. Hexanoyl-[acp] + NADP+ <=> trans-Hex-2-enoyl-[acp] + NADPH + H+ (R04956, EC 2.3.1.85, 1.3.1.-). Catalysed by fatty acid synthase, animal type: 123528595, 123530400, 123554103, 123564054; mitochondrial enoyl-[acyl-carrier protein] reductase / trans-2-enoyl-CoA reductase: 123551074.
9. Hexanoyl-[acp] + Malonyl-[acyl-carrier protein] => 3-Oxooctanoyl-[acp]. Hexanoyl-[acp] + Malonyl-[acyl-carrier protein] <=> 3-Oxooctanoyl-[acp] + CO2 + Acyl-carrier protein (R04957, EC 2.3.1.179, 2.3.1.85). Catalysed by fatty acid synthase, animal type: 123528595, 123530400, 123554103, 123564054; 3-oxoacyl-[acyl-carrier-protein] synthase II: 123533854.
10. 3-Oxooctanoyl-[acp] <=> (3R)-3-Hydroxyoctanoyl-[acyl-carrier protein]. (3R)-3-Hydroxyoctanoyl-[acyl-carrier protein] + NADP+ <=> 3-Oxooctanoyl-[acp] + NADPH + H+ (R04536, EC 2.3.1.85). Catalysed by fatty acid synthase, animal type: 123528595, 123530400, 123554103, 123564054.
11. (3R)-3-Hydroxyoctanoyl-[acyl-carrier protein] <=> trans-Oct-2-enoyl-[acp]. (3R)-3-Hydroxyoctanoyl-[acyl-carrier protein] <=> trans-Oct-2-enoyl-[acp] + H2O (R04537, EC 2.3.1.85). Catalysed by fatty acid synthase, animal type: 123528595, 123530400, 123554103, 123564054.
12. trans-Oct-2-enoyl-[acp] <=> Octanoyl-[acp]. Octanoyl-[acp] + NADP+ <=> trans-Oct-2-enoyl-[acp] + NADPH + H+ (R04959, EC 2.3.1.85, 1.3.1.-). Catalysed by fatty acid synthase, animal type: 123528595, 123530400, 123554103, 123564054; mitochondrial enoyl-[acyl-carrier protein] reductase / trans-2-enoyl-CoA reductase: 123551074.
13. Octanoyl-[acp] + Malonyl-[acyl-carrier protein] => 3-Oxodecanoyl-[acp]. Octanoyl-[acp] + Malonyl-[acyl-carrier protein] <=> 3-Oxodecanoyl-[acp] + CO2 + Acyl-carrier protein (R04960, EC 2.3.1.179, 2.3.1.85). Catalysed by fatty acid synthase, animal type: 123528595, 123530400, 123554103, 123564054; 3-oxoacyl-[acyl-carrier-protein] synthase II: 123533854.
14. 3-Oxodecanoyl-[acp] <=> (3R)-3-Hydroxydecanoyl-[acyl-carrier protein]. (3R)-3-Hydroxydecanoyl-[acyl-carrier protein] + NADP+ <=> 3-Oxodecanoyl-[acp] + NADPH (R04534, EC 2.3.1.85). Catalysed by fatty acid synthase, animal type: 123528595, 123530400, 123554103, 123564054.
15. (3R)-3-Hydroxydecanoyl-[acyl-carrier protein] <=> trans-Dec-2-enoyl-[acp]. (3R)-3-Hydroxydecanoyl-[acyl-carrier protein] <=> trans-Dec-2-enoyl-[acp] + H2O (R04535, EC 2.3.1.85). Catalysed by fatty acid synthase, animal type: 123528595, 123530400, 123554103, 123564054.
16. trans-Dec-2-enoyl-[acp] <=> Decanoyl-[acp]. Decanoyl-[acp] + NADP+ <=> trans-Dec-2-enoyl-[acp] + NADPH + H+ (R04962, EC 2.3.1.85, 1.3.1.-). Catalysed by fatty acid synthase, animal type: 123528595, 123530400, 123554103, 123564054; mitochondrial enoyl-[acyl-carrier protein] reductase / trans-2-enoyl-CoA reductase: 123551074.
17. Decanoyl-[acp] + Malonyl-[acyl-carrier protein] => 3-Oxododecanoyl-[acp]. Decanoyl-[acp] + Malonyl-[acyl-carrier protein] <=> 3-Oxododecanoyl-[acp] + CO2 + Acyl-carrier protein (R04963, EC 2.3.1.179, 2.3.1.85). Catalysed by fatty acid synthase, animal type: 123528595, 123530400, 123554103, 123564054; 3-oxoacyl-[acyl-carrier-protein] synthase II: 123533854.
18. 3-Oxododecanoyl-[acp] <=> (3R)-3-Hydroxydodecanoyl-[acyl-carrier protein]. (3R)-3-Hydroxydodecanoyl-[acyl-carrier protein] + NADP+ <=> 3-Oxododecanoyl-[acp] + NADPH + H+ (R04964, EC 2.3.1.85). Catalysed by fatty acid synthase, animal type: 123528595, 123530400, 123554103, 123564054.
19. (3R)-3-Hydroxydodecanoyl-[acyl-carrier protein] <=> trans-Dodec-2-enoyl-[acp]. (3R)-3-Hydroxydodecanoyl-[acyl-carrier protein] <=> trans-Dodec-2-enoyl-[acp] + H2O (R04965, EC 2.3.1.85). Catalysed by fatty acid synthase, animal type: 123528595, 123530400, 123554103, 123564054.
20. trans-Dodec-2-enoyl-[acp] <=> Dodecanoyl-[acyl-carrier protein]. Dodecanoyl-[acyl-carrier protein] + NADP+ <=> trans-Dodec-2-enoyl-[acp] + NADPH + H+ (R04725, EC 2.3.1.85, 1.3.1.-). Catalysed by fatty acid synthase, animal type: 123528595, 123530400, 123554103, 123564054; mitochondrial enoyl-[acyl-carrier protein] reductase / trans-2-enoyl-CoA reductase: 123551074.
21. Dodecanoyl-[acyl-carrier protein] + Malonyl-[acyl-carrier protein] => 3-Oxotetradecanoyl-[acp]. Dodecanoyl-[acyl-carrier protein] + Malonyl-[acyl-carrier protein] <=> 3-Oxotetradecanoyl-[acp] + CO2 + Acyl-carrier protein (R04726, EC 2.3.1.179, 2.3.1.85). Catalysed by fatty acid synthase, animal type: 123528595, 123530400, 123554103, 123564054; 3-oxoacyl-[acyl-carrier-protein] synthase II: 123533854.
22. 3-Oxotetradecanoyl-[acp] <=> (3R)-3-Hydroxytetradecanoyl-[acyl-carrier protein]. (3R)-3-Hydroxytetradecanoyl-[acyl-carrier protein] + NADP+ <=> 3-Oxotetradecanoyl-[acp] + NADPH + H+ (R04566, EC 2.3.1.85). Catalysed by fatty acid synthase, animal type: 123528595, 123530400, 123554103, 123564054.
23. (3R)-3-Hydroxytetradecanoyl-[acyl-carrier protein] <=> trans-Tetradec-2-enoyl-[acp]. (3R)-3-Hydroxytetradecanoyl-[acyl-carrier protein] <=> trans-Tetradec-2-enoyl-[acp] + H2O (R04568, EC 2.3.1.85). Catalysed by fatty acid synthase, animal type: 123528595, 123530400, 123554103, 123564054.
24. trans-Tetradec-2-enoyl-[acp] <=> Tetradecanoyl-[acp]. Tetradecanoyl-[acp] + NADP+ <=> trans-Tetradec-2-enoyl-[acp] + NADPH + H+ (R04967, EC 2.3.1.85, 1.3.1.-). Catalysed by fatty acid synthase, animal type: 123528595, 123530400, 123554103, 123564054; mitochondrial enoyl-[acyl-carrier protein] reductase / trans-2-enoyl-CoA reductase: 123551074.
25. Tetradecanoyl-[acp] + Malonyl-[acyl-carrier protein] => 3-Oxohexadecanoyl-[acp]. Tetradecanoyl-[acp] + Malonyl-[acyl-carrier protein] <=> 3-Oxohexadecanoyl-[acp] + CO2 + Acyl-carrier protein (R04968, EC 2.3.1.179, 2.3.1.85). Catalysed by fatty acid synthase, animal type: 123528595, 123530400, 123554103, 123564054; 3-oxoacyl-[acyl-carrier-protein] synthase II: 123533854.
26. 3-Oxohexadecanoyl-[acp] <=> (3R)-3-Hydroxypalmitoyl-[acyl-carrier protein]. (3R)-3-Hydroxypalmitoyl-[acyl-carrier protein] + NADP+ <=> 3-Oxohexadecanoyl-[acp] + NADPH + H+ (R04543, EC 2.3.1.85). Catalysed by fatty acid synthase, animal type: 123528595, 123530400, 123554103, 123564054.
27. (3R)-3-Hydroxypalmitoyl-[acyl-carrier protein] <=> trans-Hexadec-2-enoyl-[acp]. (3R)-3-Hydroxypalmitoyl-[acyl-carrier protein] <=> trans-Hexadec-2-enoyl-[acp] + H2O (R04544, EC 2.3.1.85). Catalysed by fatty acid synthase, animal type: 123528595, 123530400, 123554103, 123564054.
28. trans-Hexadec-2-enoyl-[acp] <=> Hexadecanoyl-[acp]. Hexadecanoyl-[acp] + NADP+ <=> trans-Hexadec-2-enoyl-[acp] + NADPH + H+ (R04970, EC 2.3.1.85, 1.3.1.-). Catalysed by fatty acid synthase, animal type: 123528595, 123530400, 123554103, 123564054; mitochondrial enoyl-[acyl-carrier protein] reductase / trans-2-enoyl-CoA reductase: 123551074.

Reaction sequence 2
1. Acetyl-CoA <=> Malonyl-CoA. ATP + Acetyl-CoA + HCO3- <=> ADP + Orthophosphate + Malonyl-CoA (R00742, EC 6.4.1.2). Catalysed by acetyl-CoA carboxylase / biotin carboxylase 1: 123552468.
2. Malonyl-CoA => Malonyl-[acyl-carrier protein]. Malonyl-CoA + Acyl-carrier protein <=> CoA + Malonyl-[acyl-carrier protein] (R01626, EC 2.3.1.39, 2.3.1.85). Catalysed by [acyl-carrier-protein] S-malonyltransferase: 123548990; fatty acid synthase, animal type: 123528595, 123530400, 123554103, 123564054.
3. From the substrate of step 1: Acetyl-CoA => Acetyl-[acyl-carrier protein]. Acetyl-CoA + Acyl-carrier protein <=> CoA + Acetyl-[acyl-carrier protein] (R01624, EC 2.3.1.85). Catalysed by fatty acid synthase, animal type: 123528595, 123530400, 123554103, 123564054.
4. Acetyl-[acyl-carrier protein] + Malonyl-[acyl-carrier protein] => Acetoacetyl-[acp]. Reaction R04355 (123528595, 123530400, 123554103, 123564054, 123533854), as in step 1 of reaction sequence 1.

Further reactions
- Hexadecanoic acid => Palmitoyl-CoA. ATP + Hexadecanoic acid + CoA <=> AMP + Palmitoyl-CoA + Diphosphate (R01280, EC 6.2.1.3). Catalysed by long-chain-fatty-acid---CoA ligase: 123554369, 123560138, 123561192, 123564210; long-chain-fatty-acid---CoA ligase: 123522822.
- Acyl-[acyl-carrier protein] + Malonyl-[acyl-carrier protein] => 3-Oxoacyl-[acyl-carrier protein]. Acyl-[acyl-carrier protein] + Malonyl-[acyl-carrier protein] <=> 3-Oxoacyl-[acyl-carrier protein] + CO2 + Acyl-carrier protein (R02768, EC 2.3.1.179). Catalysed by 3-oxoacyl-[acyl-carrier-protein] synthase II: 123533854.
- trans-2,3-Dehydroacyl-[acyl-carrier protein] <=> Acyl-[acyl-carrier protein]. Acyl-[acyl-carrier protein] + NADP+ <=> trans-2,3-Dehydroacyl-[acyl-carrier protein] + NADPH + H+ (R01404, EC 1.3.1.-). Catalysed by fatty acid synthase, animal type: 123528595, 123530400, 123554103, 123564054; mitochondrial enoyl-[acyl-carrier protein] reductase / trans-2-enoyl-CoA reductase: 123551074.
- Hexadecanoyl-[acp] + Malonyl-[acyl-carrier protein] => 3-Oxostearoyl-[acp]. Hexadecanoyl-[acp] + Malonyl-[acyl-carrier protein] <=> 3-Oxostearoyl-[acp] + Acyl-carrier protein + CO2 (R07762, EC 2.3.1.179). Catalysed by 3-oxoacyl-[acyl-carrier-protein] synthase II: 123533854.
- Octanoyl-[acp] => Octanoic acid. Octanoyl-[acp] + H2O <=> Acyl-carrier protein + Octanoic acid (R08157, EC 3.1.2.21). Catalysed by medium-chain acyl-[acyl-carrier-protein] hydrolase: 123557628.
- Decanoyl-[acp] => Decanoic acid. Decanoyl-[acp] + H2O <=> Acyl-carrier protein + Decanoic acid (R08158, EC 3.1.2.21). Catalysed by medium-chain acyl-[acyl-carrier-protein] hydrolase: 123557628.
- Dodecanoyl-[acyl-carrier protein] => Dodecanoic acid. Dodecanoyl-[acyl-carrier protein] + H2O <=> Acyl-carrier protein + Dodecanoic acid (R04014, EC 3.1.2.21). Catalysed by medium-chain acyl-[acyl-carrier-protein] hydrolase: 123557628.
- Tetradecanoyl-[acp] => Tetradecanoic acid. Tetradecanoyl-[acp] + H2O <=> Acyl-carrier protein + Tetradecanoic acid (R08159, EC 3.1.2.14). Catalysed by fatty acid synthase, animal type: 123528595, 123530400, 123554103, 123564054.
- Hexadecanoyl-[acp] => Hexadecanoic acid. Hexadecanoyl-[acp] + H2O <=> Acyl-carrier protein + Hexadecanoic acid (R01706, EC 2.3.1.85). Catalysed by fatty acid synthase, animal type: 123528595, 123530400, 123554103, 123564054.
- Malonyl-CoA + Acetyl-CoA => Long-chain fatty acid. Acetyl-CoA + n Malonyl-CoA + 2n NADPH + 2n H+ <=> Long-chain fatty acid + n CO2 + 2n NADP+ + (n+1) CoA + n H2O (R05188, EC 2.3.1.85). Catalysed by fatty acid synthase, animal type: 123528595, 123530400, 123554103, 123564054.
- Long-chain fatty acid => Long-chain acyl-CoA. ATP + Long-chain fatty acid + CoA <=> AMP + Diphosphate + Long-chain acyl-CoA (R00390, EC 6.2.1.3). Catalysed by long-chain-fatty-acid---CoA ligase: 123554369, 123560138, 123561192, 123564210; long-chain-fatty-acid---CoA ligase: 123522822.
- Malonate => Malonyl-CoA. ATP + Malonate + CoA <=> AMP + Diphosphate + Malonyl-CoA (R12300, EC 6.2.1.76, 6.2.1.-). Catalysed by malonyl-CoA/methylmalonyl-CoA synthetase: 123550534.
- Long-chain acyl-[acyl-carrier protein] => Long-chain fatty acid. Long-chain acyl-[acyl-carrier protein] + H2O <=> Acyl-carrier protein + Long-chain fatty acid (R12329, EC 3.1.2.21). Catalysed by medium-chain acyl-[acyl-carrier-protein] hydrolase: 123557628.

Other genes on the map
- 123546095: 17beta-estradiol 17-dehydrogenase / 3alpha(17beta)-hydroxysteroid dehydrogenase (NAD+) / 3-oxoacyl-[acyl-carrier protein] reductase alpha subunit [K13370; EC 1.1.1.62, 1.1.1.239]

Name of this pathway: Fatty acid biosynthesis - Mercenaria mercenaria (northern quahog)
KEGG pathway mmer00061
Class: Metabolism > Lipid metabolism

Modules complete in this genome
- beta-Oxidation, acyl-CoA synthesis (M00086)
- Fatty acid biosynthesis, initiation (M00082)
- Fatty acid biosynthesis, elongation (M00083)
